Vitamin digestion and absorption - Lineus longissimus (bootlace worm)
KEGG pathway llon04977
Organism: Lineus longissimus (bootlace worm) (Eukaryotes > Animals > other Protostomes > Ribbon worms)
Projected from a reference pathway through KEGG orthologs, so not all of it need apply to this organism.
Class: Organismal Systems > Digestive system

Interactions and regulation (reference wiring, genes placed by orthology)
Key: -> activation, -| inhibition, => induced expression, =| repressed expression, --- binding, -+- dissociation, ..> indirect effect, -/- lost interaction, ... state change.
135497619 [CUBN] --- 135495508 [AMN]
Cyanocobalamin/Methylcobalamin/Cobamide coenzyme --- 135497619 [CUBN]
Cyanocobalamin/Methylcobalamin/Cobamide coenzyme --- 135486604 [MMACHC]

Genes
135497619: cubilin-like [K14616]
135495508: protein amnionless-like [K18259]
135485999: probable lysosomal cobalamin transporter [K14617]
135485583: lysosomal cobalamin transporter ABCD4-like [K05678; EC 7.6.2.8]
(ALD),: member 2 [EC:7.6.2.4]
135486604: cyanocobalamin reductase / alkylcobalamin dealkylase-like [K14618; EC 1.16.1.6, 2.5.1.151]
135495150: thiamine transporter 1-like [K14610]
135495484: solute carrier family 52, riboflavin transporter, member 3-B-like [K14620]
135495638: sodium-coupled monocarboxylate transporter 1-like isoform X1 [K14386]
135500360: sodium-coupled monocarboxylate transporter 1-like [K14386]
135500645: sodium-coupled monocarboxylate transporter 1-like [K14386]
135497912: solute carrier family 23 member 1-like [K14611]
135500593: solute carrier family 23 member 1-like isoform X1 [K14611]
135500771: solute carrier family 23 member 1-like [K14611]
135503331: solute carrier family 23 member 1-like isoform X1 [K14611]
135503365: solute carrier family 23 member 1-like [K14611]
135496597: N-acetylated-alpha-linked acidic dipeptidase 2-like isoform X1 [K14592; EC 3.4.17.21]
135484557: proton-coupled folate transporter-like [K14613]
135484558: lysosomal proton-coupled steroid conjugate and bile acid symporter SLC46A3-like [K14613]
135484919: lysosomal proton-coupled steroid conjugate and bile acid symporter SLC46A3-like [K14613]
135484969: lysosomal proton-coupled steroid conjugate and bile acid symporter SLC46A3-like [K14613]
135485234: proton-coupled folate transporter-like isoform X1 [K14613]
135485296: proton-coupled folate transporter-like [K14613]
135485697: lysosomal proton-coupled steroid conjugate and bile acid symporter SLC46A3-like [K14613]
135491159: lysosomal proton-coupled steroid conjugate and bile acid symporter SLC46A3-like [K14613]
135485981: pancreatic lipase-related protein 2-like [K14073; EC 3.1.1.3]
135486122: pancreatic triacylglycerol lipase-like isoform X1 [K14073; EC 3.1.1.3]
135485621: phospholipase B1, membrane-associated-like [K14621; EC 3.1.1.4, 3.1.1.5]
